Pathway: Polyketide sugar unit biosynthesis - Virgibacillus natechei
KEGG pathway vnt00523
Organism: Virgibacillus natechei (Prokaryotes > Bacteria > Bacilli > Virgibacillus)
Genes are placed on KEGG's reference pathway by orthology. The organism may not use every step.
Only part of this genome's gene assignments is listed here.
Class: Metabolism > Metabolism of terpenoids and polyketides

dTDP-L-Rha biosynthesis, Glc-1P => dTDP-L-Rha (module M00793, partly present):
(1) D-Glucose 1-phosphate => dTDP-glucose. dTTP + D-Glucose 1-phosphate <=> Diphosphate + dTDP-glucose (R02328, EC 2.7.7.24). Catalysed by glucose-1-phosphate thymidylyltransferase: rfbA (OLD84_14090).
(2) dTDP-glucose => dTDP-4-oxo-6-deoxy-D-glucose. dTDP-glucose <=> dTDP-4-oxo-6-deoxy-D-glucose + H2O (R06513, EC 4.2.1.46). Catalysed by dTDP-glucose 4,6-dehydratase: rfbB (OLD84_14095).
(3) dTDP-4-oxo-6-deoxy-D-glucose => dTDP-4-dehydro-beta-L-rhamnose. Reaction R06514.
(4) dTDP-4-dehydro-beta-L-rhamnose => dTDP-L-rhamnose. Reaction R02777.
